Cellular respiration > oxidative phosphorylation > ATP synthase complex > assembly > chaperone (ATP11)
Chenopodium quinoa, MapMan bin assignment (MapMan store resource 546)

Identifier: 2.4.6.3.2
Parent bin: Cellular respiration > oxidative phosphorylation > ATP synthase complex > assembly

Genes assigned to this bin (2):
- aur62014920-ra
- aur62031127-ra
